Peptidoglycan biosynthesis in Leptospira harrisiae

Class: Cell wall biogenesis. Proteins placed by automatic annotation (unreviewed entries).

Member: D-alanine--D-alanine ligase (EC 6.3.2.4). Genes: ddl (CH364_08230, A0A2N0APG8)
  2 D-alanine + ATP = D-alanyl-D-alanine + ADP + phosphate + H(+) [RHEA:11224]
Member: UDP-N-acetylmuramate dehydrogenase (EC 1.3.1.98). Genes: murB (CH364_09940, A0A2N0AK92)
  UDP-N-acetyl-alpha-D-muramate + NADP(+) = UDP-N-acetyl-3-O-(1-carboxyvinyl)-alpha-D-glucosamine + NADPH + H(+) [RHEA:12248]
Member: glutamate racemase (EC 5.1.1.3). Genes: murI (CH364_03430, A0A2N0AM45)
  L-glutamate = D-glutamate [RHEA:12813]
Member: UDP-N-acetylmuramoyl-L-alanine--D-glutamate ligase (EC 6.3.2.9). Genes: murD (CH364_04870, A0A2N0AML6)
  UDP-N-acetyl-alpha-D-muramoyl-L-alanine + D-glutamate + ATP = UDP-N-acetyl-alpha-D-muramoyl-L-alanyl-D-glutamate + ADP + phosphate + H(+) [RHEA:16429]
Member: UDP-N-acetylglucosamine 1-carboxyvinyltransferase (EC 2.5.1.7). Genes: murA (CH364_03660, A0A2N0AM97)
  phosphoenolpyruvate + UDP-N-acetyl-alpha-D-glucosamine = UDP-N-acetyl-3-O-(1-carboxyvinyl)-alpha-D-glucosamine + phosphate [RHEA:18681]
Member: UDP-N-acetylmuramate--L-alanine ligase (EC 6.3.2.8). Genes: murC (CH364_07700, A0A2N0AP06)
  UDP-N-acetyl-alpha-D-muramate + L-alanine + ATP = UDP-N-acetyl-alpha-D-muramoyl-L-alanine + ADP + phosphate + H(+) [RHEA:23372]
Member: UDP-N-acetylmuramoyl-L-alanyl-D-glutamate--2,6-diaminopimelate ligase (EC 6.3.2.13). Genes: murE (CH364_07720, A0A2N0AP13)
  UDP-N-acetyl-alpha-D-muramoyl-L-alanyl-D-glutamate + meso-2,6-diaminopimelate + ATP = UDP-N-acetyl-alpha-D-muramoyl-L-alanyl-gamma-D-glutamyl-meso-2,6-diaminopimelate + ADP + phosphate + H(+) [RHEA:23676]
Member: UDP-N-acetylmuramoyl-tripeptide--D-alanyl-D-alanine ligase (EC 6.3.2.10). Genes: CH364_07685 (A0A2N0AP80)
  D-alanyl-D-alanine + UDP-N-acetyl-alpha-D-muramoyl-L-alanyl-gamma-D-glutamyl-meso-2,6-diaminopimelate + ATP = UDP-N-acetyl-alpha-D-muramoyl-L-alanyl-gamma-D-glutamyl-meso-2,6-diaminopimeloyl-D-alanyl-D-alanine + ADP + phosphate + H(+) [RHEA:28374]
Member: phospho-N-acetylmuramoyl-pentapeptide-transferase (EC 2.7.8.13). Genes: mraY (CH364_07715, A0A2N0APF6)
  UDP-N-acetyl-alpha-D-muramoyl-L-alanyl-gamma-D-glutamyl-meso-2,6-diaminopimeloyl-D-alanyl-D-alanine + di-trans,octa-cis-undecaprenyl phosphate = di-trans,octa-cis-undecaprenyl diphospho-N-acetyl-alpha-D-muramoyl-L-alanyl-D-glutamyl-meso-2,6-diaminopimeloyl-D-alanyl-D-alanine + UMP [RHEA:28386]
Member: undecaprenyldiphospho-muramoylpentapeptide beta-N-acetylglucosaminyltransferase (EC 2.4.1.227). Genes: murG (CH364_07705, A0A2N0AP18)
  di-trans,octa-cis-undecaprenyl diphospho-N-acetyl-alpha-D-muramoyl-L-alanyl-D-glutamyl-meso-2,6-diaminopimeloyl-D-alanyl-D-alanine + UDP-N-acetyl-alpha-D-glucosamine = di-trans,octa-cis-undecaprenyl diphospho-[N-acetyl-alpha-D-glucosaminyl-(1->4)]-N-acetyl-alpha-D-muramoyl-L-alanyl-D-glutamyl-meso-2,6-diaminopimeloyl-D-alanyl-D-alanine + UDP + H(+) [RHEA:31227]
Other members. Genes: mviN (CH364_11955, A0A2N0AIF6)
